17-beta Hydroxysteroid Dehydrogenase III Deficiency (SMP0125781)

Organism: Homo sapiens
Category: Metabolite Pathway / Disease

Description:
17-beta hydroxysteroid dehydrogenase III deficiency, also known as 17-KSR deficiency or male pseudohermaphroditism with gynecomastia (MPH), is as rare inborn error of metabolism (IEM) and autosomal recessive disorder of the androgen and estrogen metabolism pathway. It is caused by a mutation in the HSD17B3 gene, which encodes the enzyme testosterone 17-beta-dehydrogenase 3, which is responsible for catalyzing the reversible formation of androstenedione from testosterone. This leads to an accumulation of androstenedione and dehydroepiandrosterone in the body, as well as a lack of testosterone produced. 17-KSR deficiency is characterized by an absence of testosterone in the testis until puberty, where testosterone is produced outside of the gonads. Symptoms include infertility and external female genitalia until puberty, when secondary male sex characteristics occur, as well as gynecomastia. Due to this, many individuals with this disorder are raised as female despite being genetically male, until puberty. Treatment can include removal of testes before puberty, preventing any masculinization at puberty, as well as surgical treatment of genitalia. However, there is no known treatment for restoring the fertility of affected individuals. It is estimated that 17-KSR deficiency affects 1 in 150,000 individuals in The Netherlands, without much information for the rest of the world.

Proteins:
Estrogen sulfotransferase (SULT1E1, P49888); Estradiol 17-beta-dehydrogenase 1 (HSD17B1, P14061); UDP-glucuronosyltransferase 2B11 (UGT2B11, O75310); Steroid 17-alpha-hydroxylase/17,20 lyase (CYP17A1, P05093); Sulfotransferase family cytosolic 2B member 1 (SULT2B1, O00204); Testosterone 17-beta-dehydrogenase 3 (HSD17B3, P37058); 3-oxo-5-beta-steroid 4-dehydrogenase (AKR1D1, P51857); 3-oxo-5-alpha-steroid 4-dehydrogenase 1 (SRD5A1, P18405); UDP-glucuronosyltransferase 2B17 (UGT2B17, O75795); Steryl-sulfatase (STS, P08842)

Genes in the diagram:
CYP19A1, HSD3B1

Compounds and other labels in the diagram:
17-Hydroxyprogesterone; 17-β-Estradiol-3-glucuronide; 17a-Hydroxypregnenolone; 19-Hydroxyandrost-4-ene-3,17-dione; 19-Hydroxytestosterone; 19-Oxoandrost-4-ene-3,17-dione; 19-Oxotestosterone; 5b-Dihydrotestosterone; Adenosine 3',5'-diphosphate; Androstenedione; Calcium; Dehydroepiandrosterone; Dehydroepiandrosterone sulfate; Dihydrotestosterone; Estradiol; Estrone; Estrone sulfate; Hydrogen Ion; NAD; NADH; NADP; NADPH; Oxidized flavoprotein; Oxygen; Phosphoadenosine phosphosulfate; Reduced flavoprotein; Sulfate; Testosterone; Testosterone glucuronide; Uridine 5'-diphosphate; Uridine diphosphate glucuronic acid; Water

Reactions among these elements:
1. 17a-Hydroxypregnenolone => Dehydroepiandrosterone; enzyme: Steroid 17-alpha-hydroxylase/17,20 lyase (CYP17A1)
2. Dehydroepiandrosterone + NAD => Androstenedione + NADH + Hydrogen Ion; enzyme: 3-beta-HSD 1 (HSD3B1)
3. Androstenedione + Oxygen + Reduced flavoprotein => 19-Hydroxyandrost-4-ene-3,17-dione + Water + Oxidized flavoprotein; enzyme: Cytochrome P450 19A1 (CYP19A1)
4. 19-Hydroxyandrost-4-ene-3,17-dione + Oxygen + Reduced flavoprotein => 19-Oxoandrost-4-ene-3,17-dione + 2 Water + Oxidized flavoprotein; enzyme: Cytochrome P450 19A1 (CYP19A1)
5. Phosphoadenosine phosphosulfate + Dehydroepiandrosterone => Adenosine 3',5'-diphosphate + Dehydroepiandrosterone sulfate; enzyme: Sulfotransferase family cytosolic 2B member 1 (SULT2B1)
6. Dehydroepiandrosterone sulfate + Water => Dehydroepiandrosterone + Sulfate; enzyme: Steryl-sulfatase  (STS)
7. 17a-Hydroxypregnenolone + NAD => 17-Hydroxyprogesterone + NADH + Hydrogen Ion; enzyme: 3-beta-HSD 1 (HSD3B1)
8. 17-Hydroxyprogesterone => Androstenedione; enzyme: Steroid 17-alpha-hydroxylase/17,20 lyase (CYP17A1)
9. 5b-Dihydrotestosterone + NADP <=> Testosterone + NADPH + Hydrogen Ion; enzyme: 3-oxo-5-beta-steroid 4-dehydrogenase (AKR1D1)
10. Testosterone + Oxygen + Reduced flavoprotein => 19-Hydroxytestosterone + Water + Oxidized flavoprotein; enzyme: Cytochrome P450 19A1 (CYP19A1)
11. 19-Hydroxytestosterone + Oxygen + Reduced flavoprotein => 19-Oxotestosterone + 2 Water + Oxidized flavoprotein; enzyme: Cytochrome P450 19A1 (CYP19A1)
12. Testosterone + NAD <=> Androstenedione + NADH + Hydrogen Ion; enzyme: Testosterone 17-beta-dehydrogenase 3 (HSD17B3)
13. Testosterone => Testosterone glucuronide; enzyme: UDP-glucuronosyltransferase 2B17 (UGT2B17)
14. Dihydrotestosterone + NADP <=> Testosterone + NADPH + Hydrogen Ion; enzyme: 3-oxo-5-alpha-steroid 4-dehydrogenase 1 (SRD5A1)
15. Estradiol + NADP <=> Estrone + NADPH; enzyme: Estradiol 17-beta-dehydrogenase 1 (HSD17B1)
16. Estrone + Phosphoadenosine phosphosulfate => Estrone sulfate + Adenosine 3',5'-diphosphate; enzyme: Estrogen sulfotransferase (SULT1E1)
17. Estradiol + Uridine diphosphate glucuronic acid => 17-β-Estradiol-3-glucuronide + Uridine 5'-diphosphate; enzyme: UDP-glucuronosyltransferase 2B11 (UGT2B11)

References:
PMID 8550739, PMID 10599740, PMID 8075637, PMID 468973, PMID 8185618, PMID 8530066, PMID 7779757, PMID 2973313, PMID 3390233, PMID 2848247, PMID 2846351, PMID 2779584, PMID 2330005, PMID 9675083